Organism: Sorghum bicolor
Source: MapMan bin assignment (PLAZA 5.0)

Small GTPase (5):
LOC8155459, LOC8071718, LOC8057824, LOC8086324, LOC8085805

Guanyl-nucleotide exchange factor (1):
LOC8066720

Sar1-GTPase-regulating (3):
LOC8085168, LOC8067888, LOC8085167

MapMan bin: Vesicle trafficking > ER export trafficking > Coat protein II (COPII) coatomer machinery > coat protein recruiting
Identifier: 22.1.1.2
Parent bin: Vesicle trafficking > ER export trafficking > Coat protein II (COPII) coatomer machinery
Child terms with annotated genes: Vesicle trafficking > ER export trafficking > Coat protein II (COPII) coatomer machinery > coat protein recruiting > small GTPase (Sar1) (5); Vesicle trafficking > ER export trafficking > Coat protein II (COPII) coatomer machinery > coat protein recruiting > guanyl-nucleotide exchange factor (Sec12) (1); Vesicle trafficking > ER export trafficking > Coat protein II (COPII) coatomer machinery > coat protein recruiting > Sar1-GTPase-regulating protein (Sec16) (3)
